L-phenylalanine biosynthesis in Sphingobium wenxiniae LL03

Class: Amino-acid biosynthesis. Proteins placed by automatic annotation (unreviewed entries).

Sub-pathway: phenylpyruvate from prephenate
Step 1 of 1: prephenate dehydratase (EC 4.2.1.51). Genes: L485_16005 (T0GG73)
  prephenate + H(+) = 3-phenylpyruvate + CO2 + H2O [RHEA:21648]
